DUMP biosynthesis in Mycolicibacterium chlorophenolicum

Class: Pyrimidine metabolism. Proteins placed by automatic annotation (unreviewed entries).

Sub-pathway: dUMP from dCTP
Step 1 of 1: dCTP deaminase (dUMP-forming) (EC 3.5.4.30). Genes: dcd (MCHLDSM_02694, A0A0J6VZR8)
  dCTP + 2 H2O = dUMP + NH4(+) + diphosphate [RHEA:19205]

Sub-pathway: dUMP from dCTP (dUTP route)
Step 2 of 2: dUTP diphosphatase (EC 3.6.1.23). Genes: dut (MCHLDSM_02192, A0A0J6W4P3)
  dUTP + H2O = dUMP + diphosphate + H(+) [RHEA:10248]
